UDP-alpha-D-glucuronate biosynthesis in Capsella rubella

Class: Nucleotide-sugar biosynthesis. Proteins placed by automatic annotation (unreviewed entries).

Sub-pathway: UDP-alpha-D-glucuronate from UDP-alpha-D-glucose
Step 1 of 1: UDP-glucose 6-dehydrogenase (EC 1.1.1.22). Genes: CARUB_v10000855mg (R0FF55), CARUB_v10013422mg (R0G4J1), CARUB_v10017126mg (R0HJA1), CARUB_v10009006mg (R0ISE1)
  UDP-alpha-D-glucose + 2 NAD(+) + H2O = UDP-alpha-D-glucuronate + 2 NADH + 3 H(+) [RHEA:23596]

Not placed at a step:
Other members. Genes: CARUB_v10013422mg (R0G477), CARUB_v10004632mg (R0GZB0)
